3-deoxy-D-manno-octulosonate biosynthesis in Ectopseudomonas chengduensis

Class: Carbohydrate biosynthesis. Proteins placed by automatic annotation (unreviewed entries).

Sub-pathway: 3-deoxy-D-manno-octulosonate from D-ribulose 5-phosphate
Step 2 of 3: 3-deoxy-8-phosphooctulonate synthase (EC 2.5.1.55). Genes: kdsA (SAMN05216576_11841, A0A1G6VAJ4)
  D-arabinose 5-phosphate + phosphoenolpyruvate + H2O = 3-deoxy-alpha-D-manno-2-octulosonate-8-phosphate + phosphate [RHEA:14053]
